DTTP biosynthesis in Pipra filicauda

Class: Pyrimidine metabolism. Proteins placed by automatic annotation (unreviewed entries).

Member: thymidylate synthase (EC 2.1.1.45). Genes: TYMS (A0A6J2HI24)
  dUMP + (6R)-5,10-methylene-5,6,7,8-tetrahydrofolate = 7,8-dihydrofolate + dTMP [RHEA:12104]
